Betaine biosynthesis via choline pathway in Alternaria burnsii

Class: Amine and polyamine biosynthesis. Proteins placed by automatic annotation (unreviewed entries).

Sub-pathway: betaine aldehyde from choline (monooxygenase route)
Step 1 of 1: choline monooxygenase (EC 1.14.15.7). Genes: GT037_004067 (A0A8H7B6V9), GT037_004913 (A0A8H7EEC9)
  choline + 2 reduced [2Fe-2S]-[ferredoxin] + O2 + 2 H(+) = betaine aldehyde hydrate + 2 oxidized [2Fe-2S]-[ferredoxin] + H2O [RHEA:17769]
